Organism: Paraoerskovia sediminicola NBRC 108565, genome GCF_030296575.1 (Actinomycetota); 1 of 6 orthologous groups of one pathway present.

- SuhB, Archaeal fructose-1,6-bisphosphatase (COG0483; EC 3.1.3.11): QUE47_RS10835 (WP_286217304.1, 262 aa), QUE47_RS12955 (WP_286219504.1, 271 aa)
  beta-D-fructose 1,6-bisphosphate + H2O = beta-D-fructose 6-phosphate + phosphate
Not found in this genome: PpsA (COG0574), PckA (COG1866), PckG (COG1274), Fbp (COG0158), FbpC (COG3855)

Pathway or system: Gluconeogenesis.
